Lateral root initiation

Organism: Beta vulgaris
Source: Plant Reactome R-BVU-9030557; GO: lateral root development (GO:0048527)

Inferred computationally, by protein orthology, from the curated rice pathway; names of forms and residue numbers follow that pathway's proteins.

Parent pathway: Lateral root development

Steps (the source gives no order; links and order are inferred where one step's product is used by another):

Step 1. peptidyl-prolyl cis/trans isomerization of OsIAA11
Reaction: Homologues of OsIAA11 → Homologues of OsIAA11
Takes place in: nucleoplasm
Catalysed by: CYP2:IAA11, peptidyl-prolyl cis-trans isomerase activity (EC 5.2.1.8)
Where:
  Homologues of OsIAA11 = any of LOC104890934, LOC104894592
  CYP2:IAA11 = complex of Ghost homologue of CYP2, Homologues of OsIAA11
Leads to: step 2

Step 2. Interaction of cis-trans OsIAA11 conformer with the TIR1
Reaction: IAA + Homologues of OsIAA11 + LOC104891006 → TIR1:IAA:cis-trans OsIAA11
Takes place in: nucleoplasm
Where:
  IAA = indole-3-acetic acid
  TIR1:IAA:cis-trans OsIAA11 = complex of LOC104891006, Homologues of OsIAA11, IAA
Leads to: step 3

Step 3. Ubiquitination and degradation of cis-trans OsIAA11 conformer
Inputs: TIR1:IAA:cis-trans OsIAA11
Takes place in: nucleoplasm

Participating genes (3): LOC104890934, LOC104891006, LOC104894592